EMBL GEMs Mycobacterium franklinii CV002: Transport, Outer Membrane
Organism: Mycobacterium franklinii CV002
13 reactions.
The model file names no subsystems; reactions are grouped by the subsystem or pathway that their identifiers have in BiGG, VMH, KEGG or MetaCyc, so a group may be only a fragment of its pathway.

- 3-Oxoadipate [extracellular space] <=> 3-Oxoadipate [periplasm]. 3OXOADPt LPAREN ex RPAREN, no gene assigned.
- Benzoate [extracellular space] <=> Benzoate [periplasm]. Benzoate transport via diffusion (extracellular to periplasm), no gene assigned.
- Deoxyadenosine [extracellular space] <=> Deoxyadenosine [periplasm]. Deoxyadenosine transport via diffusion (extracellular to periplasm), no gene assigned.
- Deoxycytidine [extracellular space] <=> Deoxycytidine [periplasm]. Deoxycytidine transport via diffusion (extracellular to periplasm), no gene assigned.
- Dodecanoate (n-C12:0) [extracellular space] => Dodecanoate (n-C12:0) [periplasm]. Fatty acid (dodecanoate) transport via facilitated irreversible diffusion (extracellular to periplasm), no gene assigned.
- Deoxyuridine [extracellular space] <=> Deoxyuridine [periplasm]. Deoxyuridine transport via diffusion (extracellular to periplasm), no gene assigned.
- Hexadecanoate (n-C16:0) [extracellular space] => Hexadecanoate (n-C16:0) [periplasm]. Hexadecanoate transport via facilitated irreversible diffusion (extracellular to periplasm), no gene assigned.
- Hexadecenoate (n-C16:1) [extracellular space] => Hexadecenoate (n-C16:1) [periplasm]. Hexadecenoate transport via facilitated irreversible diffusion (extracellular to periplasm), no gene assigned.
- Octadecenoate (n-C18:1) [extracellular space] => Octadecenoate (n-C18:1) [periplasm]. Octadecenoate (n-C18:1) transport via facilitated irreversible diffusion (extracellular to periplasm), no gene assigned.
- Protoheme [periplasm] => Protoheme [extracellular space]. Protoheme transport irreversible out via diffusion (periplasm to extracellular), no gene assigned.
- Tetradecanoate (n-C14:0) [extracellular space] => Tetradecanoate (n-C14:0) [periplasm]. Tetradecanoate transport via facilitated irreversible diffusion (extracellular to periplasm), no gene assigned.
- Tetradecenoate (n-C14:1) [extracellular space] => Tetradecenoate (n-C14:1) [periplasm]. Tetradecenoate transport via facilitated irreversible diffusion (extracellular to periplasm), no gene assigned.
- Uridine [extracellular space] <=> Uridine [periplasm]. Uridine transport via diffusion (extracellular to periplasm), no gene assigned.